Organism: Agrococcus jejuensis. Proteins placed by automatic annotation (unreviewed entries).

Sub-pathway: nicotinate D-ribonucleotide from nicotinate
Step 1 of 1: nicotinate phosphoribosyltransferase (EC 6.3.4.21). Genes: SAMN04489720_2838 (A0A1G8GAW7)
  5-phospho-alpha-D-ribose 1-diphosphate + nicotinate + ATP + H2O = nicotinate beta-D-ribonucleotide + ADP + phosphate + diphosphate [RHEA:36163]

Sub-pathway: deamido-NAD(+) from nicotinate D-ribonucleotide
Step 1 of 1: nicotinate-nucleotide adenylyltransferase (EC 2.7.7.18). Genes: nadD (SAMN04489720_3096, A0A1G8GW46)
  nicotinate beta-D-ribonucleotide + ATP + H(+) = deamido-NAD(+) + diphosphate [RHEA:22860]

Sub-pathway: NAD(+) from deamido-NAD(+) (L-Gln route)
Step 1 of 1: NAD(+) synthase (glutamine-hydrolyzing) (EC 6.3.5.1). Genes: nadE (SAMN04489720_0149, A0A1G7ZWU3)
  deamido-NAD(+) + L-glutamine + ATP + H2O = L-glutamate + AMP + diphosphate + NAD(+) + H(+) [RHEA:24384]

Sub-pathway: quinolinate from L-kynurenine
Step 2 of 3: kynureninase (EC 3.7.1.3). Genes: SAMN04489720_2310 (A0A1G8F334)
  L-kynurenine + H2O = anthranilate + L-alanine + H(+) [RHEA:16813]
  3-hydroxy-L-kynurenine + H2O = 3-hydroxyanthranilate + L-alanine + H(+) [RHEA:25143]

Pathway: NAD(+) biosynthesis (cofactor biosynthesis) in Agrococcus jejuensis.
